Clusters of the STRING functional association network
Organism: Bacillus acidicola

Mixed, incl. beta-Lactam resistance, and FtsX-like permease family: GCA_001636425_00221; GCA_001636425_00222; GCA_001636425_00223; GCA_001636425_00725; GCA_001636425_00729; GCA_001636425_00747; GCA_001636425_01181; GCA_001636425_01226; GCA_001636425_01346; GCA_001636425_01347; GCA_001636425_01348; GCA_001636425_01349; GCA_001636425_01391; GCA_001636425_01392; GCA_001636425_01861; GCA_001636425_01967; GCA_001636425_01987; GCA_001636425_02019; GCA_001636425_02430; GCA_001636425_02432; GCA_001636425_02433; GCA_001636425_02581; GCA_001636425_02596; GCA_001636425_02659; GCA_001636425_02660; GCA_001636425_02764; GCA_001636425_02904; GCA_001636425_03008; GCA_001636425_03230; GCA_001636425_03231; GCA_001636425_03483; GCA_001636425_03484; GCA_001636425_03485; GCA_001636425_03737; GCA_001636425_04035; GCA_001636425_04100; GCA_001636425_04113; GCA_001636425_04190; GCA_001636425_04191; GCA_001636425_04200; GCA_001636425_04257; GCA_001636425_04406; GCA_001636425_04635; GCA_001636425_04636; GCA_001636425_04637; GCA_001636425_04830; GCA_001636425_04831; GCA_001636425_04865
Mixed, incl. beta-Lactam resistance, and FtsX-like permease family: GCA_001636425_00221; GCA_001636425_00222; GCA_001636425_00223; GCA_001636425_00725; GCA_001636425_00729; GCA_001636425_00747; GCA_001636425_01181; GCA_001636425_01226; GCA_001636425_01346; GCA_001636425_01347; GCA_001636425_01348; GCA_001636425_01349; GCA_001636425_01391; GCA_001636425_01392; GCA_001636425_01861; GCA_001636425_01967; GCA_001636425_01987; GCA_001636425_02019; GCA_001636425_02581; GCA_001636425_02596; GCA_001636425_02659; GCA_001636425_02660; GCA_001636425_02764; GCA_001636425_02904; GCA_001636425_03008; GCA_001636425_03483; GCA_001636425_03484; GCA_001636425_03485; GCA_001636425_03737; GCA_001636425_04035; GCA_001636425_04100; GCA_001636425_04113; GCA_001636425_04190; GCA_001636425_04191; GCA_001636425_04200; GCA_001636425_04257; GCA_001636425_04406; GCA_001636425_04635; GCA_001636425_04636; GCA_001636425_04637; GCA_001636425_04830; GCA_001636425_04831; GCA_001636425_04865
beta-Lactam resistance, and FtsX-like permease family: GCA_001636425_00221; GCA_001636425_00222; GCA_001636425_00223; GCA_001636425_01226; GCA_001636425_01348; GCA_001636425_01987; GCA_001636425_02019; GCA_001636425_02581; GCA_001636425_02596; GCA_001636425_02659; GCA_001636425_02660; GCA_001636425_02764; GCA_001636425_02904; GCA_001636425_03008; GCA_001636425_03483; GCA_001636425_03484; GCA_001636425_03485; GCA_001636425_03737; GCA_001636425_04035; GCA_001636425_04113; GCA_001636425_04190; GCA_001636425_04191; GCA_001636425_04200; GCA_001636425_04257; GCA_001636425_04406; GCA_001636425_04635; GCA_001636425_04636; GCA_001636425_04637; GCA_001636425_04830; GCA_001636425_04831; GCA_001636425_04865
Response of Mtb to phagocytosis, and Barrel-sandwich domain of CusB or HlyD membrane-fusion: GCA_001636425_00221; GCA_001636425_00222; GCA_001636425_00223; GCA_001636425_01226; GCA_001636425_01987; GCA_001636425_02596; GCA_001636425_02659; GCA_001636425_02660; GCA_001636425_02904; GCA_001636425_04035; GCA_001636425_04113; GCA_001636425_04635; GCA_001636425_04636; GCA_001636425_04637; GCA_001636425_04830; GCA_001636425_04831
Response of Mtb to phagocytosis, and Transmembrane secretion effector: GCA_001636425_00221; GCA_001636425_00222; GCA_001636425_00223; GCA_001636425_01226; GCA_001636425_01987; GCA_001636425_02596; GCA_001636425_02659; GCA_001636425_02660; GCA_001636425_02904; GCA_001636425_04035; GCA_001636425_04113
Major Facilitator Superfamily, and Biotin-requiring enzyme: GCA_001636425_01987; GCA_001636425_02596; GCA_001636425_02659; GCA_001636425_02660; GCA_001636425_02904; GCA_001636425_04113
Mixed, incl. AcrB/AcrD/AcrF family, and FtsX-like permease family: GCA_001636425_01348; GCA_001636425_02019; GCA_001636425_02581; GCA_001636425_02764; GCA_001636425_03008; GCA_001636425_03483; GCA_001636425_03484; GCA_001636425_03485; GCA_001636425_03737; GCA_001636425_04190; GCA_001636425_04191; GCA_001636425_04200; GCA_001636425_04257; GCA_001636425_04406; GCA_001636425_04865
FtsX-like permease family, and Response to antibiotic: GCA_001636425_03483; GCA_001636425_03484; GCA_001636425_03485; GCA_001636425_04190; GCA_001636425_04191
AcrB/AcrD/AcrF family, and Protein export membrane protein: GCA_001636425_01348; GCA_001636425_04200; GCA_001636425_04257; GCA_001636425_04406; GCA_001636425_04865
Major Facilitator Superfamily: GCA_001636425_00725; GCA_001636425_00747; GCA_001636425_01181; GCA_001636425_01861; GCA_001636425_01967
SNARE associated Golgi protein, and Helix_turn_helix multiple antibiotic resistance protein: GCA_001636425_00680; GCA_001636425_03582; GCA_001636425_03583; GCA_001636425_04112; GCA_001636425_04114; GCA_001636425_04183; GCA_001636425_04775
Mixed, incl. Hexapeptide repeat of succinyl-transferase, and NUDIX domain: GCA_001636425_04090; GCA_001636425_04091; GCA_001636425_04092; GCA_001636425_04093; GCA_001636425_04094; GCA_001636425_04095
Mixed, incl. Peptidyl-serine acetylation, and Phosphoglycerate mutase family: GCA_001636425_00013; GCA_001636425_00424; GCA_001636425_00850; GCA_001636425_00887; GCA_001636425_00889; GCA_001636425_01030; GCA_001636425_01057; GCA_001636425_01085; GCA_001636425_01089; GCA_001636425_01242; GCA_001636425_01248; GCA_001636425_01269; GCA_001636425_01272; GCA_001636425_01298; GCA_001636425_01304; GCA_001636425_01323; GCA_001636425_01337; GCA_001636425_01490; GCA_001636425_01709; GCA_001636425_01710; GCA_001636425_01895; GCA_001636425_01946; GCA_001636425_02114; GCA_001636425_02115; GCA_001636425_02228; GCA_001636425_02313; GCA_001636425_02342; GCA_001636425_02397; GCA_001636425_02398; GCA_001636425_02411; GCA_001636425_02508; GCA_001636425_02844; GCA_001636425_03121; GCA_001636425_03221; GCA_001636425_03222; GCA_001636425_03541; GCA_001636425_03580; GCA_001636425_03581; GCA_001636425_03586; GCA_001636425_03594; GCA_001636425_03632; GCA_001636425_03633; GCA_001636425_03767; GCA_001636425_03789; GCA_001636425_03826; GCA_001636425_03937; GCA_001636425_03984; GCA_001636425_03989; GCA_001636425_04014; GCA_001636425_04034; GCA_001636425_04189; GCA_001636425_04223; GCA_001636425_04645; GCA_001636425_04658
Mixed, incl. Phosphoglycerate mutase family, and L-serine ammonia-lyase activity: GCA_001636425_00013; GCA_001636425_00424; GCA_001636425_00887; GCA_001636425_00889; GCA_001636425_01085; GCA_001636425_01248; GCA_001636425_01298; GCA_001636425_01304; GCA_001636425_01337; GCA_001636425_01709; GCA_001636425_01710; GCA_001636425_01946; GCA_001636425_02114; GCA_001636425_02115; GCA_001636425_02342; GCA_001636425_02397; GCA_001636425_02398; GCA_001636425_03221; GCA_001636425_03222; GCA_001636425_03580; GCA_001636425_03586; GCA_001636425_03632; GCA_001636425_03633; GCA_001636425_03789; GCA_001636425_03937; GCA_001636425_03984; GCA_001636425_03989; GCA_001636425_04034; GCA_001636425_04645
Mixed, incl. Phosphoglycerate mutase family, and L-serine ammonia-lyase activity: GCA_001636425_00424; GCA_001636425_00887; GCA_001636425_01304; GCA_001636425_01337; GCA_001636425_01709; GCA_001636425_01710; GCA_001636425_02114; GCA_001636425_02115; GCA_001636425_02342; GCA_001636425_03580; GCA_001636425_03586; GCA_001636425_03632; GCA_001636425_03633; GCA_001636425_03789; GCA_001636425_03984; GCA_001636425_04034; GCA_001636425_04645
Phosphoglycerate mutase family, and L-serine ammonia-lyase activity: GCA_001636425_00424; GCA_001636425_00887; GCA_001636425_01304; GCA_001636425_01709; GCA_001636425_01710; GCA_001636425_03984; GCA_001636425_04034
Mixed, incl. Transmembrane secretion effector, and Cupin domain: GCA_001636425_01337; GCA_001636425_02342; GCA_001636425_03580; GCA_001636425_03586; GCA_001636425_04645
Mixed, incl. KH domain, and RNA 5-end processing: GCA_001636425_00931; GCA_001636425_01696; GCA_001636425_03277; GCA_001636425_03278; GCA_001636425_03280; GCA_001636425_04546
Mostly uncharacterized, incl. Lactose binding, and Response to glycoside: GCA_001636425_00013; GCA_001636425_00889; GCA_001636425_01085; GCA_001636425_01248; GCA_001636425_01298; GCA_001636425_01946; GCA_001636425_02397; GCA_001636425_02398; GCA_001636425_03221; GCA_001636425_03222; GCA_001636425_03937; GCA_001636425_03989
Mixed, incl. Lactose binding, and Protein of unknown function (DUF664): GCA_001636425_00013; GCA_001636425_00889; GCA_001636425_01248; GCA_001636425_01298; GCA_001636425_03221; GCA_001636425_03222; GCA_001636425_03989
Peptidyl-serine acetylation, and Acetyltransferase (GNAT) family: GCA_001636425_00850; GCA_001636425_01030; GCA_001636425_01057; GCA_001636425_01089; GCA_001636425_01242; GCA_001636425_01269; GCA_001636425_01272; GCA_001636425_01323; GCA_001636425_01490; GCA_001636425_01895; GCA_001636425_02228; GCA_001636425_02313; GCA_001636425_02411; GCA_001636425_02508; GCA_001636425_02844; GCA_001636425_03121; GCA_001636425_03541; GCA_001636425_03581; GCA_001636425_03594; GCA_001636425_03767; GCA_001636425_03826; GCA_001636425_04014; GCA_001636425_04189; GCA_001636425_04223; GCA_001636425_04658
Peptidyl-serine acetylation: GCA_001636425_01242; GCA_001636425_01272; GCA_001636425_01490; GCA_001636425_02313; GCA_001636425_02411; GCA_001636425_02508; GCA_001636425_02844; GCA_001636425_03541; GCA_001636425_04014; GCA_001636425_04189; GCA_001636425_04658
Peptidyl-serine acetylation: GCA_001636425_01272; GCA_001636425_02411; GCA_001636425_02844; GCA_001636425_03541; GCA_001636425_04014; GCA_001636425_04658
Mixed, incl. Acetyltransferase (GNAT) family, and Nitrogen utilization: GCA_001636425_00850; GCA_001636425_01030; GCA_001636425_01057; GCA_001636425_01089; GCA_001636425_01269; GCA_001636425_01323; GCA_001636425_01895; GCA_001636425_03581; GCA_001636425_03594; GCA_001636425_03767; GCA_001636425_03826
Mixed, incl. Nitrogen utilization, and Toxin metabolic process: GCA_001636425_01030; GCA_001636425_01057; GCA_001636425_01089; GCA_001636425_03581; GCA_001636425_03594; GCA_001636425_03826
Acetyltransferase (GNAT) family, and Acetyltransferase (GNAT) domain: GCA_001636425_00850; GCA_001636425_01269; GCA_001636425_01323; GCA_001636425_01895; GCA_001636425_03767
Mixed, incl. Helix_turn_helix, arabinose operon control protein, and Uncharacterized protein conserved in bacteria (DUF2087): GCA_001636425_00990; GCA_001636425_00991; GCA_001636425_00992; GCA_001636425_01027; GCA_001636425_01028; GCA_001636425_01299; GCA_001636425_01955; GCA_001636425_02401; GCA_001636425_02402; GCA_001636425_02641; GCA_001636425_04307; GCA_001636425_04308; GCA_001636425_04309; GCA_001636425_04761
Mixed, incl. Helix_turn_helix, arabinose operon control protein, and Uncharacterized protein conserved in bacteria (DUF2087): GCA_001636425_01027; GCA_001636425_01028; GCA_001636425_01299; GCA_001636425_01955; GCA_001636425_02401; GCA_001636425_02402; GCA_001636425_02641; GCA_001636425_04761
Mixed, incl. N-acyltransferase activity, and DinB family: GCA_001636425_00295; GCA_001636425_00296; GCA_001636425_00719; GCA_001636425_00737; GCA_001636425_00859; GCA_001636425_00915; GCA_001636425_00916; GCA_001636425_00917; GCA_001636425_01002; GCA_001636425_01031; GCA_001636425_01032; GCA_001636425_01033; GCA_001636425_01039; GCA_001636425_01219; GCA_001636425_01220; GCA_001636425_01221; GCA_001636425_01223; GCA_001636425_01224; GCA_001636425_01267; GCA_001636425_01270; GCA_001636425_01281; GCA_001636425_01402; GCA_001636425_01403; GCA_001636425_01431; GCA_001636425_01918; GCA_001636425_02339; GCA_001636425_02340; GCA_001636425_02396; GCA_001636425_02465; GCA_001636425_02586; GCA_001636425_02598; GCA_001636425_02617; GCA_001636425_02688; GCA_001636425_02763; GCA_001636425_02787; GCA_001636425_03577; GCA_001636425_03611; GCA_001636425_03623; GCA_001636425_03647; GCA_001636425_03648; GCA_001636425_03694; GCA_001636425_03803; GCA_001636425_03844; GCA_001636425_03931; GCA_001636425_03943; GCA_001636425_04115; GCA_001636425_04116; GCA_001636425_04117; GCA_001636425_04126; GCA_001636425_04164; GCA_001636425_04296; GCA_001636425_04297; GCA_001636425_04612; GCA_001636425_04783; GCA_001636425_04843
Mixed, incl. N-acyltransferase activity, and DinB family: GCA_001636425_00295; GCA_001636425_00296; GCA_001636425_00719; GCA_001636425_00737; GCA_001636425_00859; GCA_001636425_00915; GCA_001636425_00916; GCA_001636425_00917; GCA_001636425_01002; GCA_001636425_01031; GCA_001636425_01032; GCA_001636425_01033; GCA_001636425_01039; GCA_001636425_01219; GCA_001636425_01220; GCA_001636425_01267; GCA_001636425_01270; GCA_001636425_01281; GCA_001636425_01402; GCA_001636425_01403; GCA_001636425_01431; GCA_001636425_01918; GCA_001636425_02396; GCA_001636425_02465; GCA_001636425_02586; GCA_001636425_02598; GCA_001636425_02617; GCA_001636425_02688; GCA_001636425_02787; GCA_001636425_03577; GCA_001636425_03611; GCA_001636425_03623; GCA_001636425_03647; GCA_001636425_03648; GCA_001636425_03694; GCA_001636425_03803; GCA_001636425_03844; GCA_001636425_03931; GCA_001636425_03943; GCA_001636425_04115; GCA_001636425_04116; GCA_001636425_04117; GCA_001636425_04126; GCA_001636425_04164; GCA_001636425_04296; GCA_001636425_04297; GCA_001636425_04612; GCA_001636425_04783; GCA_001636425_04843
